Organism: Gossypium harknessii. Proteins placed by automatic annotation (unreviewed entries).

Other members. Genes: Gohar_000232 (A0A7J9I0U6), Gohar_000233 (A0A7J9I1I8)

Pathway: flavonoid biosynthesis (secondary metabolite biosynthesis) in Gossypium harknessii.
